Organism: Zostera marina
Source: MapMan bin assignment (PLAZA 5.0)

Ferrochelatase (3):
Zosma05g04370 Zosma01g41850 Zosma05g10540

Oxygenase (2):
Zosma01g12920, Zosma06g04720

Phytochromobilin synthase (1):
Zosma04g20700

MapMan bin: Coenzyme metabolism > tetrapyrrol biosynthesis > heme biosynthesis and modification
Identifier: 7.12.5
Parent bin: Coenzyme metabolism > tetrapyrrol biosynthesis
Child terms with annotated genes: Coenzyme metabolism > tetrapyrrol biosynthesis > heme biosynthesis and modification > ferrochelatase (3); Coenzyme metabolism > tetrapyrrol biosynthesis > heme biosynthesis and modification > heme oxygenase (2); Coenzyme metabolism > tetrapyrrol biosynthesis > heme biosynthesis and modification > phytochromobilin synthase (1)
